L-serine biosynthesis in Tropicimonas isoalkanivorans

Class: Amino-acid biosynthesis. Proteins placed by automatic annotation (unreviewed entries).

Sub-pathway: L-serine from 3-phospho-D-glycerate
Step 1 of 3: phosphoglycerate dehydrogenase (EC 1.1.1.95); 2-oxoglutarate reductase (EC 1.1.1.399). Genes: SAMN04488094_11397 (A0A1I1P6V2)
  (2R)-3-phosphoglycerate + NAD(+) = 3-phosphooxypyruvate + NADH + H(+) [RHEA:12641]
  (R)-2-hydroxyglutarate + NAD(+) = 2-oxoglutarate + NADH + H(+) [RHEA:49612]
Step 2 of 3: phosphoserine transaminase (EC 2.6.1.52). Genes: SAMN04488094_11396 (A0A1I1NYD1)
  O-phospho-L-serine + 2-oxoglutarate = 3-phosphooxypyruvate + L-glutamate [RHEA:14329]
Step 3 of 3: phosphoserine phosphatase (EC 3.1.3.3). Genes: SAMN04488094_11394 (A0A1I1NYB0)
  O-phospho-L-serine + H2O = L-serine + phosphate [RHEA:21208]
  O-phospho-D-serine + H2O = D-serine + phosphate [RHEA:24873]
